MapMan bin: Phytohormone action > ethylene > biosynthesis > 1-aminocyclopropane-1-carboxylate (ACC) synthase
Species: Beta vulgaris
Database: MapMan bin assignment (PLAZA 5.0)
Identifier: 11.5.1.1
Parent bin: Phytohormone action > ethylene > biosynthesis

Genes assigned to this bin (4):
EL10Ac5g12832, EL10Ac6g15578, EL10Ac8g19258, EL10Ac1g00359
